L-leucine biosynthesis in Lacticaseibacillus thailandensis DSM 22698 = JCM 13996

Class: Amino-acid biosynthesis. Proteins placed by automatic annotation (unreviewed entries).

Sub-pathway: L-leucine from 3-methyl-2-oxobutanoate
Step 4 of 4: branched-chain-amino-acid transaminase (EC 2.6.1.42). Genes: FD19_GL001305 (A0A0R2C750)
  L-isoleucine + 2-oxoglutarate = (S)-3-methyl-2-oxopentanoate + L-glutamate [RHEA:24801]
  L-leucine + 2-oxoglutarate = 4-methyl-2-oxopentanoate + L-glutamate [RHEA:18321]
  L-valine + 2-oxoglutarate = 3-methyl-2-oxobutanoate + L-glutamate [RHEA:24813]
